Organism: Capronia epimyces CBS 606.96. Proteins placed by automatic annotation (unreviewed entries).

Sub-pathway: L-alanine and anthranilate from L-kynurenine
Step 1 of 1: kynureninase (EC 3.7.1.3). Genes: BNA5 (A1O3_07321, W9XLF2)
  L-kynurenine + H2O = anthranilate + L-alanine + H(+) [RHEA:16813]
  3-hydroxy-L-kynurenine + H2O = 3-hydroxyanthranilate + L-alanine + H(+) [RHEA:25143]
Step 1 of 1: kynureninase (EC 3.7.1.3). Genes: BNA5 (A1O3_08406, W9XPM5)
  3-hydroxy-L-kynurenine + H2O = 3-hydroxyanthranilate + L-alanine + H(+) [RHEA:25143]
  L-kynurenine + H2O = anthranilate + L-alanine + H(+) [RHEA:16813]

Pathway: L-kynurenine degradation (amino-acid degradation) in Capronia epimyces CBS 606.96.
